# Cytoskeleton organisation > endoplasmic reticulum-cytoskeleton-plasma membrane interface

Organism: Hordeum vulgare
Source: MapMan bin assignment (PLAZA 5.0)

Cytoskeleton organisation > endoplasmic reticulum-cytoskeleton-plasma membrane interface > contact site protein (VAP27) (14):
Horvu_MOREX_2H01G559800, Horvu_MOREX_7H01G402800, Horvu_MOREX_2H01G594300, Horvu_MOREX_3H01G044200, Horvu_MOREX_6H01G069700, Horvu_MOREX_7H01G403700, Horvu_MOREX_5H01G071400, Horvu_MOREX_3H01G624900, Horvu_MOREX_7H01G714700, Horvu_MOREX_7H01G508300, Horvu_MOREX_6H01G367400, Horvu_MOREX_6H01G377400, Horvu_MOREX_6H01G360000, Horvu_MOREX_1H01G294000

Cytoskeleton organisation > endoplasmic reticulum-cytoskeleton-plasma membrane interface > actin-binding protein (NET3) (1):
- Horvu_MOREX_2H01G140500

Identifier: 20.7
Parent bin: Cytoskeleton organisation
Child terms with annotated genes: Cytoskeleton organisation > endoplasmic reticulum-cytoskeleton-plasma membrane interface > contact site protein (VAP27) (14); Cytoskeleton organisation > endoplasmic reticulum-cytoskeleton-plasma membrane interface > actin-binding protein (NET3) (1)
